Pathway: Nicotinate and nicotinamide metabolism - Novosphingobium aeonii I1
KEGG pathway naeo00760
Organism: Novosphingobium aeonii I1 (Prokaryotes > Bacteria > Alphaproteobacteria > Sphingomonadales)
The steps and any description are KEGG's general ones. This genome's genes are matched to them by orthology.
Only part of this genome's gene assignments is listed here.
Class: Metabolism > Metabolism of cofactors and vitamins

Reactions:
Deamino-NAD+ => Nicotinate D-ribonucleotide. Deamino-NAD+ + H2O <=> AMP + Nicotinate D-ribonucleotide (R03004, EC 3.6.1.9). Catalysed by nucleoside triphosphate diphosphatase: mazG (ACLIMP_11300).
NAD+ => Nicotinamide D-ribonucleotide. NAD+ + H2O <=> AMP + Nicotinamide D-ribonucleotide (R00103, EC 3.6.1.9). Catalysed by nucleoside triphosphate diphosphatase: mazG.
